Organism: Rattus norvegicus (translated from human by orthology)
Evidence: text mining, prediction, high-throughput screens or automatic expansion of pathway diagrams; not curated as such by hand

Text-mined or predicted regulation:
- Csnk2a2 acts on [this gene product] [NetworKIN; PMID 17570479]
- Sp1 (Transcription factor Sp1) induces transcription of [this gene product] [ExTRI; PMID 12890680]
- Transcription factors without a cited paper, each regulates transcription of [this gene product]: A0A8I5ZPH2 [ReMap, DoRothEA confidence D]; E2f6, Gata1, Max, Nfyb [ENCODE-proximal]; Egr1, Ets1, Foxp1, Gata3, Hnf4a, Runx1, Tal1, Tfap2c [PAZAR, DoRothEA confidence D]; Fos [ENCODE-proximal, PAZAR, DoRothEA confidence D]

Target: Hltf
Identifier: A0A8I6AF43